# 14 > 3 > 3 > 6 > 2

Organism: Solanum tuberosum
Source: MapMan bin assignment (Mercator4 v7, UniTato)

Genes assigned to this bin (1):
- Soltu.DM.08G018980

Identifier: 14.3.3.6.2
Parent bin: RNA biosynthesis > RNA polymerase II-dependent transcription > transcription initiation > TATA box-binding protein (TBP) regulation
